# RNA processing > pre-mRNA splicing > U2-type-intron-specific major spliceosome > U2 small nuclear ribonucleoprotein particle (snRNP) > pre-mRNA splicing factor (SF1)

Organism: Miscanthus sinensis
Source: MapMan bin assignment (PLAZA 5.0)

Genes assigned to this bin (2):
- Misin02G389100
- Misin02G382800

Identifier: 16.2.1.2.9
Parent bin: RNA processing > pre-mRNA splicing > U2-type-intron-specific major spliceosome > U2 small nuclear ribonucleoprotein particle (snRNP)
